Organism: Lotus japonicus
Source: MapMan bin assignment (PLAZA 5.0)

Component (1):
Lj3g0028021

Component (2):
Lj3g0027077, Lj1g0005035

Component (2):
Lj1g0021699, Lj3g0003558

Component (2):
Lj4g0019541, Lj2g0001498

Component (1):
Lj5g0013104

Component (1):
Lj5g0000748

Component (1):
Lj6g0003031

MapMan bin: Protein homeostasis > ubiquitin-proteasome system > 26S proteasome > 20S core particle > alpha-type components
Identifier: 19.2.5.1.1
Parent bin: Protein homeostasis > ubiquitin-proteasome system > 26S proteasome > 20S core particle
Child terms with annotated genes: Protein homeostasis > ubiquitin-proteasome system > 26S proteasome > 20S core particle > alpha-type components > component alpha type-1 (1); Protein homeostasis > ubiquitin-proteasome system > 26S proteasome > 20S core particle > alpha-type components > component alpha type-2 (2); Protein homeostasis > ubiquitin-proteasome system > 26S proteasome > 20S core particle > alpha-type components > component alpha type-3 (2); Protein homeostasis > ubiquitin-proteasome system > 26S proteasome > 20S core particle > alpha-type components > component alpha type-4 (2); Protein homeostasis > ubiquitin-proteasome system > 26S proteasome > 20S core particle > alpha-type components > component alpha type-5 (1); Protein homeostasis > ubiquitin-proteasome system > 26S proteasome > 20S core particle > alpha-type components > component alpha type-6 (1); Protein homeostasis > ubiquitin-proteasome system > 26S proteasome > 20S core particle > alpha-type components > component alpha type-7 (1)
